Organism: Mus musculus
Source: Rat Genome Database disease ontology annotations
Evidence codes: ISO sequence orthology

Genes annotated directly (1):
- Pax6 (paired box 6): ISO from OMIM; ISO from ClinVar PMID:10234503

Disease: Microphthalmia/Coloboma 12
Identifier: DOID:9007943
Synonyms: MCOPCB12
Parent terms: is a Isolated Microphthalmia with Coloboma
